AGORA2 Bacteroides thetaiotaomicron ERR2221312: Peptide metabolism
Organism: Bacteroides thetaiotaomicron ERR2221312
18 reactions and 4 genes.

reaction | equation | compartment | EC | gene rule | PMID
Hydrolysis of L-alanyl-L-aspartate | L-alanyl-L-aspartate + H2O <-> L-alanine + L-aspartate | cytosol | 3.4.11.23 | (ERR2221312.contigs.RAST.CDS.3120 or ERR2221312.contigs.RAST.CDS.4470) or (ERR2221312.contigs.RAST.CDS.732 or ERR2221312.contigs.RAST.CDS.3523) | -
Hydrolysis of L-alanyl-L-glutamine | L-alanyl-L-glutamine + H2O <-> L-alanine + L-glutamine | cytosol | 3.4.11.23 | (ERR2221312.contigs.RAST.CDS.4470 or ERR2221312.contigs.RAST.CDS.3120) or (ERR2221312.contigs.RAST.CDS.732 or ERR2221312.contigs.RAST.CDS.3523) | -
Hydrolysis of L-alanyl-L-glutamate | L-alanyl-L-glutamate + H2O <-> L-alanine + L-glutamate | cytosol | 3.4.11.23 | (ERR2221312.contigs.RAST.CDS.4470 or ERR2221312.contigs.RAST.CDS.3120) or (ERR2221312.contigs.RAST.CDS.3523 or ERR2221312.contigs.RAST.CDS.732) | -
Hydrolysis of L-alanylglycine | L-alanylglycine + H2O <-> L-alanine + Glycine | cytosol | 3.4.11.23 | (ERR2221312.contigs.RAST.CDS.3120 or ERR2221312.contigs.RAST.CDS.4470) or (ERR2221312.contigs.RAST.CDS.3523 or ERR2221312.contigs.RAST.CDS.732) | -
Hydrolysis of L-alanyl-L-histidine | L-alanyl-L-histidine + H2O <-> L-alanine + L-histidine | cytosol | 3.4.11.23 | (ERR2221312.contigs.RAST.CDS.3120 or ERR2221312.contigs.RAST.CDS.4470) or (ERR2221312.contigs.RAST.CDS.732 or ERR2221312.contigs.RAST.CDS.3523) | -
Hydrolysis of L-alanyl-L-leucine | L-alanyl-L-leucine + H2O <-> L-alanine + L-leucine | cytosol | 3.4.11.23 | (ERR2221312.contigs.RAST.CDS.4470 or ERR2221312.contigs.RAST.CDS.3120) or (ERR2221312.contigs.RAST.CDS.732 or ERR2221312.contigs.RAST.CDS.3523) | -
Hydrolysis of L-alanyl-L-threonine | L-alanyl-L-threonine + H2O <-> L-alanine + L-threonine | cytosol | 3.4.11.23 | (ERR2221312.contigs.RAST.CDS.3120 or ERR2221312.contigs.RAST.CDS.4470) or (ERR2221312.contigs.RAST.CDS.732 or ERR2221312.contigs.RAST.CDS.3523) | -
Hydrolysis of L-methionyl-L-alanine | H2O + L-methionyl-L-alanine <-> L-alanine + L-methionine | cytosol | 3.4.11.23 | (ERR2221312.contigs.RAST.CDS.3120 or ERR2221312.contigs.RAST.CDS.4470) or (ERR2221312.contigs.RAST.CDS.3523 or ERR2221312.contigs.RAST.CDS.732) | -
Hydrolysis of Glycyl-L-methionine | Glycyl-L-methionine + H2O <-> Glycine + L-methionine | cytosol | 3.4.11.23 | (ERR2221312.contigs.RAST.CDS.3120 or ERR2221312.contigs.RAST.CDS.4470) or (ERR2221312.contigs.RAST.CDS.732 or ERR2221312.contigs.RAST.CDS.3523) | -
Hydrolysis of Glycyl-L-asparagine | Glycyl-L-asparagine + H2O <-> L-asparagine + Glycine | cytosol | 3.4.11.23 | (ERR2221312.contigs.RAST.CDS.4470 or ERR2221312.contigs.RAST.CDS.3120) or (ERR2221312.contigs.RAST.CDS.3523 or ERR2221312.contigs.RAST.CDS.732) | -
Hydrolysis of Glycyl-L-aspartate | Glycyl-L-aspartate + H2O <-> L-aspartate + Glycine | cytosol | 3.4.11.23 | (ERR2221312.contigs.RAST.CDS.4470 or ERR2221312.contigs.RAST.CDS.3120) or (ERR2221312.contigs.RAST.CDS.732 or ERR2221312.contigs.RAST.CDS.3523) | -
Hydrolysis of Glycyl-L-glutamine | Glycyl-L-glutamine + H2O <-> L-glutamine + Glycine | cytosol | 3.4.11.23 | (ERR2221312.contigs.RAST.CDS.4470 or ERR2221312.contigs.RAST.CDS.3120) or (ERR2221312.contigs.RAST.CDS.3523 or ERR2221312.contigs.RAST.CDS.732) | -
Hydrolysis of Glycyl-L-glutamate | Glycyl-L-glutamate + H2O <-> L-glutamate + Glycine | cytosol | 3.4.11.23 | (ERR2221312.contigs.RAST.CDS.4470 or ERR2221312.contigs.RAST.CDS.3120) or (ERR2221312.contigs.RAST.CDS.732 or ERR2221312.contigs.RAST.CDS.3523) | -
Hydrolysis of Glycylleucine | Glycylleucine + H2O <-> Glycine + L-leucine | cytosol | 3.4.11.2 | (ERR2221312.contigs.RAST.CDS.3120 or ERR2221312.contigs.RAST.CDS.4470) or (ERR2221312.contigs.RAST.CDS.3523 or ERR2221312.contigs.RAST.CDS.732) | -
Hydrolysis of Glycylphenylalanine | Glycylphenylalanine + H2O <-> Glycine + L-phenylalanine | cytosol | 3.4.11.2 | (ERR2221312.contigs.RAST.CDS.3120 or ERR2221312.contigs.RAST.CDS.4470) or (ERR2221312.contigs.RAST.CDS.3523 or ERR2221312.contigs.RAST.CDS.732) | -
Hydrolysis of Prolylglycine | Glycylproline + H2O <-> Glycine + L-proline | cytosol | 3.4.13.18 | (ERR2221312.contigs.RAST.CDS.4470 or ERR2221312.contigs.RAST.CDS.3120) or (ERR2221312.contigs.RAST.CDS.3523 or ERR2221312.contigs.RAST.CDS.732) | -
Hydrolysis of Glycyl-L-tyrosine | Glycyl-L-tyrosine + H2O <-> Glycine + L-tyrosine | cytosol | 3.4.11.23 | (ERR2221312.contigs.RAST.CDS.3120 or ERR2221312.contigs.RAST.CDS.4470) or (ERR2221312.contigs.RAST.CDS.3523 or ERR2221312.contigs.RAST.CDS.732) | -
Gly-Cys aminopeptidase | Gly-Cys + H2O -> L-cysteine + Glycine | cytosol | - | (ERR2221312.contigs.RAST.CDS.4470 or ERR2221312.contigs.RAST.CDS.3120) or (ERR2221312.contigs.RAST.CDS.3523 or ERR2221312.contigs.RAST.CDS.732) | -